D-alanine biosynthesis in Reinekea forsetii

Class: Amino-acid biosynthesis. Proteins placed by automatic annotation (unreviewed entries).

Sub-pathway: D-alanine from L-alanine
Step 1 of 1: alanine racemase (EC 5.1.1.1). Genes: REIFOR_01089 (A0A2K8KQB8)
  L-alanine = D-alanine [RHEA:20249]
